One subsystem of 52773.3 (emmamglass/PATHGENN), a genome-scale metabolic model of Schaalia meyeri: 13 reactions and 11 genes.
The model file names no subsystems; reactions are grouped by the subsystem or pathway that their identifiers have in BiGG, VMH, KEGG or MetaCyc, so a group may be only a fragment of its pathway.
The model names genes by KEGG entries, such as amy:ADJ76_01835. These are probably homologs, not this organism's own genes.

reaction | equation | compartment | EC | gene rule | PMID
Acetolactate Synthase | 2 Pyruvate + H+ -> ALCTT + CO2 | cytosol | 2.2.1.6 | amy:ADJ76_01835 or amy:ADJ76_01830 | -
2,3-Dihydroxy-3-Methylbutanoate:Nadp+ Oxidoreductase (Isomerizing) | NADPH + H+ + ALCTT <-> NADP + 2,3-Dihydroxy-isovalerate | cytosol | 1.1.1.86 | amy:ADJ76_01840 | -
2,3-Dihydroxy-3-methylbutanoate hydro-lyase | 2,3-Dihydroxy-isovalerate -> H2O + 3-Methyl-2-oxobutanoate | cytosol | 4.2.1.9 | amy:ADJ76_04640 | -
3-CH3-2-OXOBUTANOATE-OH-CH3-XFER-RXN | H2O + 3-Methyl-2-oxobutanoate + 5-10-Methylenetetrahydrofolate <-> Tetrahydrofolate + 2-Dehydropantoate | cytosol | 2.1.2.11 | amy:ADJ76_03580 | -
(R)-Pantoate:NADP+ 2-oxidoreductase | NADP + Pantoate <-> 2-Dehydropantoate + NADPH + H+ | cytosol | 1.1.1.169 | sdz:Asd1617_00381 | -
ATP:pantothenate 4'-phosphotransferase | Pantetheine + ATP <-> Phosphopantetheine + ADP + H+ | cytosol | 2.7.1.33, 2.7.1.34 | amy:ADJ76_00545 | -
Pantetheine-Phosphate Adenylyltransferase | ATP + Phosphopantetheine -> Dephospho-CoA + PPi | cytosol | 2.7.7.3 | amy:ADJ76_02230 | -
Dephospho-Coa Kinase | ATP + Dephospho-CoA -> ADP + CoA + H+ | cytosol | 2.7.1.24 | amy:ADJ76_02915 | -
ATP:pantothenate 4'-phosphotransferase | ATP + PAN <-> 4-phosphopantothenate + ADP + H+ | cytosol | 2.7.1.33 | amy:ADJ76_00545 | -
(R)-4'-Phosphopantothenate:L-Cysteine Ligase | 4-phosphopantothenate + CTP + L-Cysteine -> PPi + CMP + 2 H+ + (R)-4'-Phosphopantothenoyl-L-cysteine | cytosol | 6.3.2.5 | amy:ADJ76_03215 | -
ATP:pantothenate 4'-phosphotransferase | N-Pantothenoylcysteine + ATP <-> (R)-4'-Phosphopantothenoyl-L-cysteine + ADP + H+ | cytosol | 2.7.1.33 | amy:ADJ76_00545 | -
N-[(R)-4'-Phosphopantothenoyl]-L-cysteine carboxy-lyase | (R)-4'-Phosphopantothenoyl-L-cysteine + H+ -> CO2 + Phosphopantetheine | cytosol | 4.1.1.36 | amy:ADJ76_03215 | -
CoA:apo-[acyl-carrier-protein] pantetheinephosphotransferase | apo-ACP + CoA <-> Adenosine 3-5-bisphosphate + ACP | cytosol | 2.7.8.-, 2.7.8.7 | amy:ADJ76_03975 | -

Subsystem: Pantothenate and CoA biosynthesis